Pyridoxal 5'-phosphate biosynthesis in Colletotrichum simmondsii

Class: Cofactor biosynthesis. Proteins placed by automatic annotation (unreviewed entries).

Member: pyridoxal 5'-phosphate synthase (glutamine hydrolyzing) (EC 4.3.3.6). Genes: CSIM01_09029 (A0A135T2D4)
  aldehydo-D-ribose 5-phosphate + D-glyceraldehyde 3-phosphate + L-glutamine = pyridoxal 5'-phosphate + L-glutamate + phosphate + 3 H2O + H(+) [RHEA:31507]
